Metabolic network rhea_BRADU of Bradyrhizobium diazoefficiens (strain JCM 10833 / BCRC 13528 / IAM 13628 / NBRC 14792 / USDA 110): one group of reactions.

- haloalkane dehalogenase: a halide anion + a primary alcohol <=> 1-haloalkane + H2O [generic compartment 1]. Genes: AAV28_RS02275

Group: Hydrolases: acting on halide bonds (EC 3.8)
